Pathway: Propanoate metabolism - Callorhinchus milii (elephant shark)
KEGG pathway cmk00640
Organism: Callorhinchus milii (elephant shark) (Eukaryotes > Animals > other Vertebrates > Cartilaginous fishes)
Projected from a reference pathway through KEGG orthologs, so not all of it need apply to this organism.
Class: Metabolism > Carbohydrate metabolism

## Propanoyl-CoA metabolism, propanoyl-CoA => succinyl-CoA (module M00741, complete in this genome)
1. Propanoyl-CoA => (S)-Methylmalonyl-CoA. ATP + Propanoyl-CoA + HCO3- <=> ADP + Orthophosphate + (S)-Methylmalonyl-CoA (R01859, EC 6.4.1.3). Catalysed by propionyl-CoA carboxylase alpha subunit: pcca (103186998); propionyl-CoA carboxylase beta subunit: pccb (103174815).
2. (S)-Methylmalonyl-CoA <=> (R)-Methylmalonyl-CoA. (R)-Methylmalonyl-CoA <=> (S)-Methylmalonyl-CoA (R02765, EC 5.1.99.1). Catalysed by methylmalonyl-CoA/ethylmalonyl-CoA epimerase: mcee (103179162).
3. (R)-Methylmalonyl-CoA <=> Succinyl-CoA (R00833, EC 5.4.99.2). Catalysed by methylmalonyl-CoA mutase: mmut (103184982).

## Malonate semialdehyde pathway, propanoyl-CoA => acetyl-CoA (module M00013, partly present)
1. Propanoyl-CoA <=> Propenoyl-CoA. Electron-transferring flavoprotein + Propanoyl-CoA <=> Reduced electron-transferring flavoprotein + Propenoyl-CoA (R04432, EC 1.3.8.1). Catalysed by butyryl-CoA dehydrogenase: acads (103182182). Alternatively: Propanoyl-CoA + Oxygen <=> Propenoyl-CoA + Hydrogen peroxide (R12356, EC 1.3.3.6). Catalysed by acyl-CoA oxidase: acox3 (103177355), acox1 (103175663).
2. Propenoyl-CoA <=> 3-Hydroxypropionyl-CoA. 3-Hydroxypropionyl-CoA <=> Propenoyl-CoA + H2O (R03045, EC 4.2.1.17). Catalysed by enoyl-CoA hydratase: echs1 (103182105); enoyl-CoA hydratase / long-chain 3-hydroxyacyl-CoA dehydrogenase: 103183149.
3. 3-Hydroxypropionyl-CoA => 3-Hydroxypropanoate. 3-Hydroxypropanoate + CoA <=> 3-Hydroxypropionyl-CoA + H2O (R03158, EC 3.1.2.4). Catalysed by 3-hydroxyisobutyryl-CoA hydrolase: hibch (103176535).
4. 3-Hydroxypropanoate <=> 3-Oxopropanoate. Reaction R01608. No gene is listed for this step.
5. 3-Oxopropanoate => Acetyl-CoA. 3-Oxopropanoate + CoA + NAD+ <=> Acetyl-CoA + CO2 + NADH + H+ (R00705, EC 1.2.1.18, 1.2.1.27). Catalysed by malonate-semialdehyde dehydrogenase (acetylating) / methylmalonate-semialdehyde dehydrogenase: aldh6a1 (103186796). Alternatively: 3-Oxopropanoate + CoA + NADP+ <=> Acetyl-CoA + CO2 + NADPH + H+ (R00706, EC 1.2.1.18). Catalysed by malonate-semialdehyde dehydrogenase (acetylating) / methylmalonate-semialdehyde dehydrogenase: aldh6a1.

## Further reactions
* Propanoyl-CoA <=> Propionyladenylate. Propionyladenylate + CoA <=> AMP + Propanoyl-CoA (R00926, EC 6.2.1.1, 6.2.1.17). Catalysed by acetyl-CoA synthetase: 103172082, 103179202, acss2l (103181051), 103186798; propionyl-CoA synthetase: acss3 (103185340).
* Propionyladenylate <=> Propanoate. ATP + Propanoate <=> Diphosphate + Propionyladenylate (R01354, EC 6.2.1.1, 6.2.1.17). Catalysed by acetyl-CoA synthetase: 103172082, 103179202, acss2l, 103186798; propionyl-CoA synthetase: acss3.
* Thiamin diphosphate + 2-Oxobutanoate => 2-(alpha-Hydroxypropyl)thiamine diphosphate. 2-Oxobutanoate + Thiamin diphosphate <=> 2-(alpha-Hydroxypropyl)thiamine diphosphate + CO2 (R10996, EC 1.2.4.4). Catalysed by 2-oxoisovalerate dehydrogenase E1 component subunit alpha: bckdha (103172759); 2-oxoisovalerate dehydrogenase E1 component subunit beta: bckdhb (103186186).
* 2-(alpha-Hydroxypropyl)thiamine diphosphate + Enzyme N6-(lipoyl)lysine <=> Enzyme N6-(S-propyldihydrolipoyl)lysine + Thiamin diphosphate (R10997, EC 1.2.4.4). Catalysed by 2-oxoisovalerate dehydrogenase E1 component subunit alpha: bckdha; 2-oxoisovalerate dehydrogenase E1 component subunit beta: bckdhb.
* Enzyme N6-(S-propyldihydrolipoyl)lysine => Enzyme N6-(dihydrolipoyl)lysine + Propanoyl-CoA. Propanoyl-CoA + Enzyme N6-(dihydrolipoyl)lysine <=> CoA + Enzyme N6-(S-propyldihydrolipoyl)lysine (R10998, EC 2.3.1.168). Catalysed by 2-oxoisovalerate dehydrogenase E2 component (dihydrolipoyl transacylase): dbt (103184741).
* Enzyme N6-(dihydrolipoyl)lysine => Enzyme N6-(lipoyl)lysine. Enzyme N6-(dihydrolipoyl)lysine + NAD+ <=> Enzyme N6-(lipoyl)lysine + NADH + H+ (R07618, EC 1.8.1.4). Catalysed by dihydrolipoyl dehydrogenase: dldh (103189342).
* beta-Alanine <=> 3-Oxopropanoate. beta-Alanine + 2-Oxoglutarate <=> 3-Oxopropanoate + L-Glutamate (R00908, EC 2.6.1.19). Catalysed by 4-aminobutyrate aminotransferase / (S)-3-amino-2-methylpropionate transaminase: abat (103178828).
* Acetyl-CoA => Malonyl-CoA. ATP + Acetyl-CoA + HCO3- <=> ADP + Orthophosphate + Malonyl-CoA (R00742, EC 6.4.1.2). Catalysed by acetyl-CoA carboxylase / biotin carboxylase 2: acacb (103184024); acetyl-CoA carboxylase / biotin carboxylase 1: acaca (103183372).
* Malonyl-CoA => Acetyl-CoA. Malonyl-CoA <=> Acetyl-CoA + CO2 (R00233, EC 4.1.1.9). Catalysed by malonyl-CoA decarboxylase: mlycd (103175949).
* (S)-Methylmalonyl-CoA => Propanoyl-CoA. (S)-Methylmalonyl-CoA <=> Propanoyl-CoA + CO2 (R00923, EC 4.1.1.-). Catalysed by ethylmalonyl-CoA/methylmalonyl-CoA decarboxylase: echdc1 (103182298).
* (S)-Methylmalonate semialdehyde => Propanoyl-CoA. (S)-Methylmalonate semialdehyde + CoA + NAD+ <=> Propanoyl-CoA + CO2 + NADH + H+ (R00935, EC 1.2.1.27). Catalysed by malonate-semialdehyde dehydrogenase (acetylating) / methylmalonate-semialdehyde dehydrogenase: aldh6a1.
* Succinate <=> Succinyl-CoA. GTP + Succinate + CoA <=> GDP + Orthophosphate + Succinyl-CoA (R00432, EC 6.2.1.4). Catalysed by succinyl-CoA synthetase alpha subunit: suclg1 (103181504); succinyl-CoA synthetase beta subunit: 103177882, 103177541, suclg2 (103179782).
* 2-Hydroxybutanoic acid <=> 2-Oxobutanoate. 2-Hydroxybutanoic acid + NAD+ <=> 2-Oxobutanoate + NADH + H+ (R01000, EC 1.1.1.27). Catalysed by L-lactate dehydrogenase: 103175008, ldhb (103181069), 103174835.

## Compounds on the reference map, across all species
Acetyl-CoA; Succinate; Thiamin diphosphate; Malonyl-CoA; Succinyl-CoA; beta-Alanine; Propanoyl-CoA; 2-Oxobutanoate; Glycerone phosphate; Propanoate; (S)-Lactate; 3-Oxopropanoate; (S)-Lactaldehyde; Propanal; Acrylic acid; Methylglyoxal; Propane-1,2-diol; (S)-Methylmalonyl-CoA; Propynoate; Lactoyl-CoA; Propenoyl-CoA; 3-Hydroxypropanoate; (R)-Methylmalonyl-CoA; Methylmalonate; 2-Methylcitrate; beta-Alanyl-CoA; Propanoyl phosphate; (Z)-But-2-ene-1,2,3-tricarboxylate; (2S,3R)-3-Hydroxybutane-1,2,3-tricarboxylate; Hydroxyacetone; 3-Hydroxypropionyl-CoA; Propane-1-ol; Propionyladenylate; 2-Hydroxybutanoic acid; 3-Oxopropionyl-CoA; (S)-Methylmalonate semialdehyde; Enzyme N6-(lipoyl)lysine; Enzyme N6-(dihydrolipoyl)lysine; 2-(alpha-Hydroxypropyl)thiamine diphosphate; Enzyme N6-(S-propyldihydrolipoyl)lysine; 2-Methyl-trans-aconitate

## Modules complete in this genome
* Propanoyl-CoA metabolism, propanoyl-CoA => succinyl-CoA (M00741)

## Related pathways
* Glycolysis / Gluconeogenesis; Citrate cycle (TCA cycle); Glycine, serine and threonine metabolism; Cysteine and methionine metabolism; Valine, leucine and isoleucine degradation; beta-Alanine metabolism; Pyruvate metabolism; Pantothenate and CoA biosynthesis
